FMN biosynthesis in Cryobacterium glaciale

Class: Cofactor biosynthesis. Proteins placed by automatic annotation (unreviewed entries).

Sub-pathway: FMN from riboflavin (ATP route)
Step 1 of 1: riboflavin kinase (EC 2.7.1.26); FAD synthase (EC 2.7.7.2). Genes: E3O06_09995 (A0A4R8UXK7)
  riboflavin + ATP = FMN + ADP + H(+) [RHEA:14357]
  FMN + ATP + H(+) = FAD + diphosphate [RHEA:17237]
